AGORA2 Bacteroides coprosuis DSM 18011: Purine synthesis
Organism: Bacteroides coprosuis DSM 18011
9 reactions and 8 genes.

- N6-(1,2-Dicarboxyethyl)-AMP <=> AMP + Fumarate in the cytosol. adenylsuccinate lyase (EC 4.3.2.2), encoded by BCOP_RS00920.
- (S)-2-[5-Amino-1-(5-phospho-D-ribosyl)imidazole-4-carboxamido]succinate <=> 5-Amino-1-(5-Phospho-D-ribosyl)imidazole-4-carboxamide + Fumarate in the cytosol. adenylosuccinate lyase (EC 4.3.2.2), encoded by BCOP_RS00920.
- L-glutamine + H2O + 5-Phospho-alpha-D-ribose 1-diphosphate => L-glutamate + Diphosphate + 5-Phospho-beta-D-ribosylamine in the cytosol. Glutamine Phosphoribosyldiphosphate Amidotransferase (EC 2.4.2.14), encoded by BCOP_RS05370.
- ATP + Glycine + 5-Phospho-beta-D-ribosylamine => ADP + N1-(5-Phospho-D-ribosyl)glycinamide + H+ + phosphate in the cytosol. phosphoribosylglycinamide synthetase (EC 6.3.4.13), encoded by BCOP_RS01640.
- 10-Formyltetrahydrofolate + N1-(5-Phospho-D-ribosyl)glycinamide => N2-Formyl-N1-(5-phospho-D-ribosyl)glycinamide + H+ + 5,6,7,8-Tetrahydrofolate in the cytosol. phosphoribosylglycinamide formyltransferase, irreversible (EC 2.1.2.2), encoded by BCOP_RS01950.
- ATP + N2-Formyl-N1-(5-phospho-D-ribosyl)glycinamide + L-glutamine + H2O => ADP + 2-(Formamido)-N1-(5-phospho-D-ribosyl)acetamidine + L-glutamate + H+ + phosphate in the cytosol. Phosphoribosylformylglycinamidine Synthase (EC 6.3.5.3), encoded by unknown gene and BCOP_RS12125 and BCOP_RS12125.
- ATP + 2-(Formamido)-N1-(5-phospho-D-ribosyl)acetamidine => ADP + 5-amino-1-(5-phospho-D-ribosyl)imidazole + 2 H+ + phosphate in the cytosol. phosphoribosylaminoimidazole synthase (EC 6.3.3.1), encoded by BCOP_RS03950.
- 5-amino-1-(5-phospho-D-ribosyl)imidazole + ATP + Bicarbonate => 5-amino-1-(5-phospho-D-ribosyl)imidazole-4-carboxylate + ADP + H+ + phosphate in the cytosol. Phosphoribosylaminoimidazole carboxylase (EC 4.1.1.21), encoded by unknown gene and BCOP_RS02525.
- 5-amino-1-(5-phospho-D-ribosyl)imidazole-4-carboxylate + L-aspartate + ATP => (S)-2-[5-Amino-1-(5-phospho-D-ribosyl)imidazole-4-carboxamido]succinate + ADP + H+ + phosphate in the cytosol. phosphoribosylaminoimidazolesuccinocarboxamide synthase (EC 6.3.2.6), encoded by BCOP_RS03985.

Genes: BCOP_RS00920, BCOP_RS02525, BCOP_RS01950, BCOP_RS05370, BCOP_RS01640, BCOP_RS03950, BCOP_RS03985, BCOP_RS12125